Pathway: Glycolysis / Gluconeogenesis - Candidatus Riesia sp. GBBU
KEGG pathway rig00010
Organism: Candidatus Riesia sp. GBBU (Prokaryotes > Bacteria > Enterobacteria > Riesia)
Derived from the reference map by orthology, which does not show that the pathway is active here.
Only part of this genome's gene assignments is listed here.
Class: Metabolism > Carbohydrate metabolism

Glycolysis is the process of converting glucose into pyruvate and generating small amounts of ATP (energy) and NADH (reducing power). It is a central pathway that produces important precursor metabolites: six-carbon compounds of glucose-6P and fructose-6P and three-carbon compounds of glycerone-P, glyceraldehyde-3P, glycerate-3P, phosphoenolpyruvate, and pyruvate. Acetyl-CoA, another important precursor metabolite, is produced by oxidative decarboxylation of pyruvate. When the enzyme genes of this pathway are examined in completely sequenced genomes, the reaction steps of three-carbon compounds from glycerone-P to pyruvate form a conserved core module, which is found in almost all organisms and which sometimes contains operon structures in bacterial genomes. Gluconeogenesis is a synthesis pathway of glucose from noncarbohydrate precursors. It is essentially a reversal of glycolysis with minor variations of alternative paths.

Reactions
- alpha-D-Glucose 6-phosphate <=> D-Fructose 6-phosphate (R13199, EC 5.3.1.9). Catalysed by glucose-6-phosphate isomerase: pgi (AOQ88_01960), pgi (AOQ88_02490).
- 3-Phospho-D-glycerate <=> 2-Phospho-D-glycerate. 2-Phospho-D-glycerate <=> 3-Phospho-D-glycerate (R01518, EC 5.4.2.11). Catalysed by 2,3-bisphosphoglycerate-dependent phosphoglycerate mutase: gpmA (AOQ88_00765).
- 2-Phospho-D-glycerate <=> Phosphoenolpyruvate. 2-Phospho-D-glycerate <=> Phosphoenolpyruvate + H2O (R00658, EC 4.2.1.11). Catalysed by enolase 1/2/3: eno (AOQ88_00690).
- Pyruvate + Thiamin diphosphate => 2-(alpha-Hydroxyethyl)thiamine diphosphate. Pyruvate + Thiamin diphosphate <=> 2-(alpha-Hydroxyethyl)thiamine diphosphate + CO2 (R00014, EC 1.2.4.1). Catalysed by pyruvate dehydrogenase E1 component: aceE (AOQ88_00315).
- 2-(alpha-Hydroxyethyl)thiamine diphosphate + Enzyme N6-(lipoyl)lysine <=> [Dihydrolipoyllysine-residue acetyltransferase] S-acetyldihydrolipoyllysine + Thiamin diphosphate (R03270, EC 1.2.4.1). Catalysed by pyruvate dehydrogenase E1 component: aceE.
- Enzyme N6-(dihydrolipoyl)lysine <=> Enzyme N6-(lipoyl)lysine. Enzyme N6-(dihydrolipoyl)lysine + NAD+ <=> Enzyme N6-(lipoyl)lysine + NADH + H+ (R07618, EC 1.8.1.4). Catalysed by dihydrolipoyl dehydrogenase: AOQ88_00325.
- alpha-D-Glucose 6-phosphate <=> beta-D-Glucose 6-phosphate (R02739, EC 5.3.1.9). Catalysed by glucose-6-phosphate isomerase: pgi.
- alpha-D-Glucose 6-phosphate <=> beta-D-Fructose 6-phosphate (R02740, EC 5.3.1.9). Catalysed by glucose-6-phosphate isomerase: pgi.

Modules complete in this genome
- Glycolysis, core module involving three-carbon compounds (M00002)
